A KEGG organism pathway
Organism: Fusobacterium animalis 7_1 (Prokaryotes > Bacteria > Fusobacteriota > Fusobacterium)
Derived from the reference map by orthology, which does not show that the pathway is active here.

## Reactions
  3'-Phosphoadenylyl sulfate => Adenylyl sulfate. 3'-Phosphoadenylyl sulfate + H2O <=> Adenylyl sulfate + Orthophosphate (R00508, EC 3.1.3.7). Catalysed by bifunctional oligoribonuclease and PAP phosphatase NrnA: FSDG_00452.

## Other genes on the map
  FSDG_00524: sulfite reductase, subunit
  FSDG_00523: sulfite reductase, subunit
  FSDG_00522: sulfite reductase, subunit

Name of this pathway: Sulfur metabolism - Fusobacterium animalis 7_1
KEGG pathway fne00920
Class: Metabolism > Energy metabolism

## Modules complete in this genome
  Sulfur reduction, sulfur => sulfide (M00986)
